acyl carrier protein metabolism

Organism: Phaseolus vulgaris
Source: CommonbeanCyc enzyme list, placed on PMN pathways by enzyme name (computationally predicted pathway/genome database)

Reactions in order:
1. all holo-acyl carrier proteins + H2O => 4'-phosphopantetheine + all apo-acyl carrier proteins + H+ (EC 3.1.4.14; 3.1.4.14-RXN)
   no enzyme is linked to this step in the database
   follows step 2
2. all apo-acyl carrier proteins + coenzyme A => adenosine 3',5'-bisphosphate + all holo-acyl carrier proteins + H+ (EC 2.7.8.7; HOLO-ACP-SYNTH-RXN)
   enzyme: holo-[acyl-carrier-protein] synthase, encoded by Phvul.007G242433, Phvul.007G152100, Phvul.001G257200

Genes (3): Phvul.007G242433, Phvul.007G152100, Phvul.001G257200

Identifier: PWY-6012
Synonyms: [acp] metabolism; ACP metabolism
Pathway class: Protein Modification
Evidence in the reference record: experimental

Summary (from the reference record of this pathway):
All polyketide synthases, fatty-acid synthases and non-ribosomal peptide synthases require post-translational modification of their constituent acyl-carrier-protein (ACP) domains to become catalytically active. The inactive apo-proteins are converted into their active holo-forms by transfer of the 4'-phosphopantetheine moiety of coenzyme A to the side chain hydroxy group of a conserved serine residue in each ACP domain. The human 4'-phosphopantetheinyl transferase enzyme can activate both the ACP domain of the human cytosolic multifunctional fatty acid synthase and that associated with human mitochondria as well as peptidyl-carrier and acyl-carrier proteins from prokaryotes [PMID 12815048]. In yeast, on the other hand, three different enzymes catalyze the activation of different ACP proteins. Removal of the 4-phosphopantetheinyl moiety from holo-ACP is carried out by EC 3.1.4.14, acyl carrier protein phosphodiesterase. The enzyme from E. coli has been characterized, and found not to be essential for growth. Its physiological role of is unknown [PMID 16107329].
